# Biotin metabolism - Carex rostrata (bottle sedge)
KEGG pathway crot00780
Organism: Carex rostrata (bottle sedge) (Eukaryotes > Plants > Monocots > Sedge family)
Projected from a reference pathway through KEGG orthologs, so not all of it need apply to this organism.
Only part of this genome's gene assignments is listed here.
Class: Metabolism > Metabolism of cofactors and vitamins

Reactions:
  Dethiobiotin => Biotin. Dethiobiotin + Sulfur donor + 2 S-Adenosyl-L-methionine + 2 e- + 2 H+ <=> Biotin + 2 L-Methionine + 2 5'-Deoxyadenosine (R01078, EC 2.8.1.6). Catalysed by biotin synthase: BIO2 (144559938).
  Biotin => Biotinyl-5'-AMP. ATP + Biotin <=> Diphosphate + Biotinyl-5'-AMP (R01074, EC 6.3.4.10, 6.3.4.11, 6.3.4.15, 6.3.4.9). Catalysed by biotin---protein ligase: HCS1 (144561540).
  Biotinyl-5'-AMP => Holo-[carboxylase]. Biotinyl-5'-AMP + Apo-[carboxylase] <=> AMP + Holo-[carboxylase] (R05145, EC 6.3.4.10, 6.3.4.11, 6.3.4.15, 6.3.4.9). Catalysed by biotin---protein ligase: HCS1.
